Menaquinone biosynthesis in Larus smithsonianus

Class: Quinol/quinone metabolism. Proteins placed by automatic annotation (unreviewed entries).

Member: 4-hydroxybenzoate polyprenyltransferase (EC 2.5.1.39). Genes: Ubiad1 (LARSMI_R07792, A0A852GUU3)
  menadiol + (2E,6E,10E)-geranylgeranyl diphosphate = menaquinol-4 + diphosphate [RHEA:74083]
  all-trans-decaprenyl diphosphate + 4-hydroxybenzoate = 4-hydroxy-3-(all-trans-decaprenyl)benzoate + diphosphate [RHEA:44564]
